Pyridoxal 5'-phosphate salvage in Erythrobacter insulae

Class: Cofactor metabolism. Proteins placed by automatic annotation (unreviewed entries).

Sub-pathway: pyridoxal 5'-phosphate from pyridoxine 5'-phosphate
Step 1 of 1: pyridoxal 5'-phosphate synthase (EC 1.4.3.5). Genes: pdxH (FGU71_05845, A0A547PBB5)
  pyridoxine 5'-phosphate + O2 = pyridoxal 5'-phosphate + H2O2 [RHEA:15149]
  pyridoxamine 5'-phosphate + O2 + H2O = pyridoxal 5'-phosphate + H2O2 + NH4(+) [RHEA:15817]
